# Protein homeostasis > ubiquitin-proteasome system > ubiquitin-fold protein conjugation > Cullin-based ubiquitylation complexes > CUL3-BTB E3 ubiquitin ligase complexes > BTB/POZ substrate adaptor activities > substrate adaptor (DOT3)

Organism: Helianthus annuus
Source: MapMan bin assignment (PLAZA 5.0)

Genes assigned to this bin (2):
- HanXRQChr04g0110801
- HanXRQChr10g0279331

Identifier: 19.2.2.8.2.2.10
Parent bin: Protein homeostasis > ubiquitin-proteasome system > ubiquitin-fold protein conjugation > Cullin-based ubiquitylation complexes > CUL3-BTB E3 ubiquitin ligase complexes > BTB/POZ substrate adaptor activities
